EMBL GEMs Desulfovibrio magneticus RS 1: Alternate Carbon Metabolism
Organism: Desulfovibrio magneticus RS 1
44 reactions and 55 genes.
The model file names no subsystems; reactions are grouped by the subsystem or pathway that their identifiers have in BiGG, VMH, KEGG or MetaCyc, so a group may be only a fragment of its pathway.

1. Alcohol dehydrogenase (methanol), EC 1.1.1.244
   Methanol + NAD+ ⇌ Formaldehyde + H+ + NADH  (cytosol)
   Genes: WP_015860773.1 or WP_015862061.1

2. Alcohol dehydrogenase (glycerol), EC 1.1.1.72
   D-Glyceraldehyde + H+ + NADH ⇌ Glycerol + NAD+  (cytosol)
   Genes: WP_012749772.1

3. Glycerol kinase, EC 2.7.1.30
   ATP + Glycerol → ADP + Glycerol 3-phosphate + H+  (cytosol)
   Genes: WP_015861430.1

4. Glycerol-3-phosphate dehydrogenase (NADP), EC 1.1.1.94
   Glycerol 3-phosphate + NADP+ ⇌ Dihydroxyacetone phosphate + H+ + NADPH  (cytosol)
   Genes: WP_015859898.1

5. Alkaline phosphatase, EC 3.1.3.2
   Dihydroxyacetone phosphate + H2O → Dihydroxyacetone + Phosphate  (cytosol)
   Genes: WP_012750417.1

6. Alcohol dehydrogenase (butanol), EC 1.1.1, 1.1.1.-
   NAD+ + Butanol ⇌ Butanal + H+ + NADH  (cytosol)
   Genes: WP_012749772.1 or WP_015860773.1

7. Butyraldehyde:ferredoxin oxidoreductase
   Butanal + H2O + Ferredoxin (oxidized form 4:2) ⇌ Butyrate (n-C4:0) + 3 H+ + Ferredoxin (reduced form 4:2)  (cytosol)
   Genes: WP_012749817.1

8. Pyruvate synthase
   2-Oxobutanoate + CoA + Ferredoxin (oxidized form 4:2) ⇌ CO2 + H+ + Propanoyl-CoA + Ferredoxin (reduced form 4:2)  (cytosol)
   Genes: WP_012750302.1 and WP_012750303.1 and WP_012750304.1 and WP_012750305.1

9. 4-methyl-2-oxopentaoate dehydrogenase (ferredoxin)
   4-Methyl-2-oxopentanoate + CoA + Ferredoxin (oxidized form 4:2) ⇌ CO2 + H+ + Isovaleryl-CoA + Ferredoxin (reduced form 4:2)  (cytosol)
   Genes: WP_012750302.1 and WP_012750303.1 and WP_012750304.1 and WP_012750305.1

10. 3-methyl-2-oxobutanoate dehydrogenase (ferredoxin)
   3-Methyl-2-oxobutanoate + CoA + Ferredoxin (oxidized form 4:2) ⇌ CO2 + H+ + Isobutyryl-CoA + Ferredoxin (reduced form 4:2)  (cytosol)
   Genes: WP_012750302.1 and WP_012750303.1 and WP_012750304.1 and WP_012750305.1

11. 3-methyl-2-oxopentanoate dehydrogenase (ferredoxin)
   (S)-3-Methyl-2-oxopentanoate + CoA + Ferredoxin (oxidized form 4:2) ⇌ CO2 + H+ + 2-Methylbutanoyl-CoA + Ferredoxin (reduced form 4:2)  (cytosol)
   Genes: WP_012750302.1 and WP_012750303.1 and WP_012750304.1 and WP_012750305.1

12. Allantoate amidohydrolase, EC 3.5.3.9
   Allantoate + 2 H+ + 2 H2O → CO2 + 2 Ammonium + (-)-Ureidoglycolate  (cytosol)

13. L-fucose isomerase, EC 5.3.1.3
   D Arabinose ⇌ D-Ribulose  (cytosol)
   Genes: WP_015860806.1

14. 3,5-cyclic-nucleotide phosphodiesterase
   H2O + Cyclic diguanosine monophosphate → H+ + 5-Phosphoguanylyl(3->5)guanosine  (cytosol)
   Genes: WP_012749788.1 or WP_012749812.1 or WP_012749981.1 or WP_012750121.1 or WP_015861154.1 or WP_015861205.1 or WP_015861386.1 or WP_015861616.1 or WP_015862478.1 or WP_015863032.1 or WP_015863058.1 or WP_043600529.1 or WP_052278935.1

15. D(-)-tartrate dehydratase, EC 4.2.1.81
   D-tartrate → H2O + Oxaloacetate  (cytosol)
   Genes: WP_015860377.1

16. Hexokinase (D-fructose:ATP), EC 2.7.1.4
   ATP + D-Fructose → ADP + D-Fructose 6-phosphate + H+  (cytosol)
   Genes: WP_015862913.1

17. Mannose-6-phosphate isomerase, EC 5.3.1.8
   D-Mannose 6-phosphate ⇌ D-Fructose 6-phosphate  (cytosol)
   Genes: WP_015862658.1

18. Hydroxypyruvate isomerase, EC 5.3.1.22
   Hydroxypyruvate ⇌ 2-Hydroxy-3-oxopropanoate  (cytosol)
   Genes: WP_015862137.1

19. Tartronate semialdehyde reductase, EC 1.1.1.60
   2-Hydroxy-3-oxopropanoate + H+ + NADH ⇌ (R)-Glycerate + NAD+  (cytosol)
   Genes: WP_015862136.1

20. Hydroxypyruvate reductase (NADH), EC 1.1.1.81
   H+ + Hydroxypyruvate + NADH → (R)-Glycerate + NAD+  (cytosol)
   Genes: WP_012750214.1

21. Hydroxypyruvate reductase (NADPH), EC 1.1.1.81
   H+ + Hydroxypyruvate + NADPH → (R)-Glycerate + NADP+  (cytosol)
   Genes: WP_012750214.1

22. Ketoinositol reductase
   Myo-Inositol + NADP+ ⇌ H+ + NADPH + 2-Inosose  (cytosol)

23. Malate decarboxylating oxidoreductase (decarboxylating), EC 1.1.1.83
   D-Malate + NAD+ → CO2 + NADH + Pyruvate  (cytosol)

24. 2-Oxobutanoate formate lyase, EC 2.3.1.54
   2-Oxobutanoate + CoA → Formate + Propanoyl-CoA  (cytosol)
   Genes: WP_015860129.1 and WP_043600201.1

25. 2-oxopent-4-enoate hydratase, EC 4.2.1.80
   H2O + 2-Oxopent-4-enoate → 4-Hydroxy-2-oxopentanoate  (cytosol)

26. 4-hydroxy-2-oxopentanoate aldolase, EC 4.1.3.39
   4-Hydroxy-2-oxopentanoate → Acetaldehyde + Pyruvate  (cytosol)
   Genes: WP_015861131.1

27. Acetaldehyde:ferredoxin oxidoreductase
   Acetaldehyde + H2O + Ferredoxin (oxidized form 4:2) → Acetate + 3 H+ + Ferredoxin (reduced form 4:2)  (cytosol)
   Genes: WP_012749817.1

28. Phenylacetate-CoA ligase, EC 6.2.1.30
   ATP + CoA + Phenylacetic acid → AMP + Phenylacetyl-CoA + Diphosphate  (cytosol)
   Genes: WP_012750083.1 or WP_012750176.1 or WP_012750468.1 or WP_015859852.1 or WP_015861213.1 or WP_015861365.1

29. Phosphoglycolate phosphatase, EC 3.1.3.18
   2-Phosphoglycolate + H2O → Glycolate + Phosphate  (cytosol)
   Genes: WP_015860853.1 or WP_015861094.1 or WP_015861135.1 or WP_015862934.1 or WP_043599996.1

30. Glycolate oxidase
   Glycolate + Menaquinone 8 → Glyoxylate + Menaquinol 8  (cytosol)
   Genes: WP_012750313.1 and WP_015860687.1

31. Glycine transaminase, EC 2.6.1.44
   L-Glutamate + Glyoxylate → 2-Oxoglutarate + Glycine  (cytosol)
   Genes: WP_015861950.1

32. Phosphomannomutase, EC 5.4.2.8
   D-Mannose 1-phosphate ⇌ D-Mannose 6-phosphate  (cytosol)
   Genes: WP_015861373.1 or WP_015862658.1

33. Propanal:ferredoxin oxidoreductase
   H2O + Propanal + Ferredoxin (oxidized form 4:2) → 3 H+ + Propionate (n-C3:0) + Ferredoxin (reduced form 4:2)  (cytosol)
   Genes: WP_012749817.1

34. Acetate-CoA ligase (ADP-forming), EC 6.2.1.13
   ATP + CoA + Propionate (n-C3:0) → ADP + Phosphate + Propanoyl-CoA  (cytosol)
   Genes: WP_015860467.1

35. UDPglucose 4-epimerase, EC 5.1.3.2
   UDPglucose ⇌ UDPgalactose  (cytosol)
   Genes: WP_012750635.1 or WP_015860006.1 or WP_015862445.1

36. Amylomaltase (maltotriose), EC 2.4.1.25
   Maltose + Maltotriose → D-Glucose + Maltotetraose  (cytosol)
   Genes: WP_015862925.1

37. Amylomaltase (maltotetraose), EC 2.4.1.25
   Maltose + Maltotetraose → D-Glucose + Maltopentaose  (cytosol)
   Genes: WP_015862925.1

38. Amylomaltase (maltopentaose), EC 2.4.1.25
   Maltose + Maltopentaose → D-Glucose + Maltohexaose  (cytosol)
   Genes: WP_015862925.1

39. Amylomaltase (maltohexaose), EC 2.4.1.25
   Maltose + Maltohexaose → D-Glucose + Maltoheptaose  (cytosol)
   Genes: WP_015862925.1

40. Maltodextrin phosphorylase (maltoheptaose), EC 2.4.1.1
   Maltoheptaose + Phosphate ⇌ D-Glucose 1-phosphate + Maltohexaose  (cytosol)

41. Maltodextrin phosphorylase (maltopentaose), EC 2.4.1.1
   Maltopentaose + Phosphate ⇌ D-Glucose 1-phosphate + Maltotetraose  (cytosol)

42. Maltodextrin phosphorylase (maltohexaose), EC 2.4.1.1
   Maltohexaose + Phosphate ⇌ D-Glucose 1-phosphate + Maltopentaose  (cytosol)

43. Phosphoglucomutase, EC 5.4.2.5
   D-Glucose 1-phosphate ⇌ D-Glucose 6-phosphate  (cytosol)
   Genes: WP_015861209.1

44. Maltodextrin glucosidase (maltotetraose)
   H2O + Maltotetraose → D-Glucose + Maltotriose  (cytosol)

Genes: WP_012749817.1, WP_015860467.1, WP_015860773.1, WP_015862061.1, WP_012749772.1, WP_012750417.1, WP_015862925.1, WP_015860806.1, WP_012749788.1, WP_012749812.1, WP_012749981.1, WP_012750121.1, WP_015861154.1, WP_015861205.1, WP_015861386.1, WP_015861616.1, WP_015862478.1, WP_015863032.1, WP_015863058.1, WP_043600529.1, WP_052278935.1, WP_015860377.1, WP_015859898.1, WP_012750313.1, WP_015860687.1, WP_015861430.1, WP_015861950.1, WP_015862913.1, WP_015861131.1, WP_015862137.1, WP_012750214.1, WP_015862658.1, WP_015860129.1, WP_043600201.1, WP_012750083.1, WP_012750176.1, WP_012750468.1, WP_015859852.1, WP_015861213.1, WP_015861365.1, WP_015860853.1, WP_015861094.1, WP_015861135.1, WP_015862934.1, WP_043599996.1, WP_015861209.1, WP_015861373.1, WP_012750302.1, WP_012750303.1, WP_012750304.1, WP_012750305.1, WP_015862136.1, WP_012750635.1, WP_015860006.1, WP_015862445.1